Organism: Paralysiella testudinis. Proteins placed by automatic annotation (unreviewed entries).

Member: glucosamine-1-phosphate N-acetyltransferase (EC 2.3.1.157); UDP-N-acetylglucosamine diphosphorylase (EC 2.7.7.23). Genes: glmU (JQU52_05125, A0A892ZLU9)
  alpha-D-glucosamine 1-phosphate + acetyl-CoA = N-acetyl-alpha-D-glucosamine 1-phosphate + CoA + H(+) [RHEA:13725]
  N-acetyl-alpha-D-glucosamine 1-phosphate + UTP + H(+) = UDP-N-acetyl-alpha-D-glucosamine + diphosphate [RHEA:13509]
Member: UDP-3-O-(3-hydroxymyristoyl)glucosamine N-acyltransferase (EC 2.3.1.191). Genes: lpxD (JQU52_04245, A0A892ZJF9)
  a UDP-3-O-[(3R)-3-hydroxyacyl]-alpha-D-glucosamine + a (3R)-hydroxyacyl-[ACP] = a UDP-2-N,3-O-bis[(3R)-3-hydroxyacyl]-alpha-D-glucosamine + holo-[ACP] + H(+) [RHEA:53836]
Member: lipid-A-disaccharide synthase (EC 2.4.1.182). Genes: lpxB (JQU52_03855, A0A892ZHA9)
  a lipid X + a UDP-2-N,3-O-bis[(3R)-3-hydroxyacyl]-alpha-D-glucosamine = a lipid A disaccharide + UDP + H(+) [RHEA:67828]

Pathway: LPS lipid A biosynthesis (bacterial outer membrane biogenesis) in Paralysiella testudinis.
